Organism: Proteiniclasticum ruminis. Proteins placed by automatic annotation (unreviewed entries).

Sub-pathway: L-isoleucine from 2-oxobutanoate
Step 4 of 4: branched-chain-amino-acid transaminase (EC 2.6.1.42). Genes: SAMN04488695_10189 (A0A1I4XNC5)
  L-isoleucine + 2-oxoglutarate = (S)-3-methyl-2-oxopentanoate + L-glutamate [RHEA:24801]
  L-valine + 2-oxoglutarate = 3-methyl-2-oxobutanoate + L-glutamate [RHEA:24813]
  L-leucine + 2-oxoglutarate = 4-methyl-2-oxopentanoate + L-glutamate [RHEA:18321]

Pathway: L-isoleucine biosynthesis (amino-acid biosynthesis) in Proteiniclasticum ruminis.
